Pentose and glucuronate interconversion in Leifsonia xyli subsp. cynodontis DSM 46306

Class: Carbohydrate metabolism. Proteins placed by automatic annotation (unreviewed entries).

Member: glucuronate isomerase (EC 5.3.1.12). Genes: O159_19980 (U3PB94)
  D-glucuronate = D-fructuronate [RHEA:13049]
